Fatty acid biosynthesis in Halopseudomonas bauzanensis

Class: Lipid metabolism. Proteins placed by automatic annotation (unreviewed entries).

Member: enoyl-[acyl-carrier-protein] reductase (NADH) (EC 1.3.1.9). Genes: SAMN04487855_2280 (A0A031MBK2)
  a 2,3-saturated acyl-[ACP] + NAD(+) = a (2E)-enoyl-[ACP] + NADH + H(+) [RHEA:10240]
Member: 3-hydroxyacyl-[acyl-carrier-protein] dehydratase (EC 4.2.1.59); trans-2-decenoyl-[acyl-carrier-protein] isomerase (EC 5.3.3.14). Genes: fabA (SAMN04487855_0361, A0A031MKD2)
  a (3R)-hydroxyacyl-[ACP] = a (2E)-enoyl-[ACP] + H2O [RHEA:13097]
  (3R)-hydroxydecanoyl-[ACP] = (2E)-decenoyl-[ACP] + H2O [RHEA:41860]
  (2E)-decenoyl-[ACP] = (3Z)-decenoyl-[ACP] [RHEA:23568]
Member: 3-oxoacyl-[acyl-carrier-protein] reductase (EC 1.1.1.100). Genes: SAMN04487855_0249 (A0A1H9RFK9)
  a (3R)-hydroxyacyl-[ACP] + NADP(+) = a 3-oxoacyl-[ACP] + NADPH + H(+) [RHEA:17397]
Member: beta-ketoacyl-[acyl-carrier-protein] synthase I (EC 2.3.1.41). Genes: SAMN04487855_0362 (A0A031MH41)
  a fatty acyl-[ACP] + malonyl-[ACP] + H(+) = a 3-oxoacyl-[ACP] + holo-[ACP] + CO2 [RHEA:22836]
  (3Z)-decenoyl-[ACP] + malonyl-[ACP] + H(+) = 3-oxo-(5Z)-dodecenoyl-[ACP] + holo-[ACP] + CO2 [RHEA:54940]
Member: beta-ketoacyl-[acyl-carrier-protein] synthase I (EC 2.3.1.41); beta-ketoacyl-[acyl-carrier-protein] synthase II (EC 2.3.1.179). Genes: SAMN04487855_0247 (A0A031MHF5)
  a fatty acyl-[ACP] + malonyl-[ACP] + H(+) = a 3-oxoacyl-[ACP] + holo-[ACP] + CO2 [RHEA:22836]
  (9Z)-hexadecenoyl-[ACP] + malonyl-[ACP] + H(+) = 3-oxo-(11Z)-octadecenoyl-[ACP] + holo-[ACP] + CO2 [RHEA:55040]
Other members. Genes: SAMN04487855_0690 (A0A031MGQ1), acpP (SAMN04487855_0248, A0A031MIY9)
